Cell wall organisation > pectin > modification and degradation > pectin acetylation > polysaccharide O-acetyltransferase (TBR)
Glycine max, MapMan bin assignment (MapMan store resource 533)

Identifier: 21.3.5.4.2
Parent bin: Cell wall organisation > pectin > modification and degradation > pectin acetylation

Genes assigned to this bin (14):
glyma.10g293600, LOC100778601, LOC100782012, LOC100785240, LOC100790898, LOC100792371, LOC100798751, LOC100801114, LOC100804622, LOC100805966, LOC100811395, LOC100811425, LOC100812845, LOC100819457
